Organism: Streptomyces noursei. Proteins placed by automatic annotation (unreviewed entries).

Sub-pathway: acetoacetate and fumarate from L-phenylalanine
Step 4 of 6: homogentisate 1,2-dioxygenase (EC 1.13.11.5). Genes: hmgA (AOB60_13220, A0A2N8PKN2)
  homogentisate + O2 = 4-maleylacetoacetate + H(+) [RHEA:15449]

Not placed at a step:
Other members. Genes: AOB60_42930 (A0A2N8P6W7)

Pathway: L-phenylalanine degradation (amino-acid degradation) in Streptomyces noursei.
